Carbon fixation pathways in prokaryotes - Natranaeroarchaeum sulfidigenes
KEGG pathway hara00720
Organism: Natranaeroarchaeum sulfidigenes (Prokaryotes > Archaea > Methanobacteriota > Natranaeroarchaeum)
Genes are placed on KEGG's reference pathway by orthology. The organism may not use every step.
Class: Metabolism > Energy metabolism

## Reductive citrate cycle (Arnon-Buchanan cycle) (module M00173, partly present)
1. Acetyl-CoA => Pyruvate. 2 Reduced ferredoxin + Acetyl-CoA + CO2 + 2 H+ <=> 2 Oxidized ferredoxin + Pyruvate + CoA (R01196, EC 1.2.7.1, 1.2.7.11). Catalysed by pyruvate ferredoxin oxidoreductase alpha subunit: porA (AArcS_1987); pyruvate ferredoxin oxidoreductase beta subunit: porB (AArcS_1988); 2-oxoglutarate/2-oxoacid ferredoxin oxidoreductase subunit alpha: porA2 (AArcS_2294); 2-oxoglutarate/2-oxoacid ferredoxin oxidoreductase subunit beta: porB2 (AArcS_2293).
2. Pyruvate => Phosphoenolpyruvate. ATP + Pyruvate + H2O <=> AMP + Phosphoenolpyruvate + Orthophosphate (R00199, EC 2.7.9.2). Catalysed by pyruvate, water dikinase: ppsA (AArcS_2045).
3. Phosphoenolpyruvate => Oxaloacetate. Orthophosphate + Oxaloacetate <=> H2O + Phosphoenolpyruvate + CO2 (R00345, EC 4.1.1.31). Catalysed by phosphoenolpyruvate carboxylase: ppc (AArcS_0273).
4. Oxaloacetate => (S)-Malate. (S)-Malate + NAD+ <=> Oxaloacetate + NADH + H+ (R00342, EC 1.1.1.37). Catalysed by malate dehydrogenase: mdh (AArcS_0140).
5. (S)-Malate <=> Fumarate. (S)-Malate <=> Fumarate + H2O (R01082, EC 4.2.1.2). Catalysed by fumarate hydratase, class II: fumC (AArcS_1422).
6. Fumarate <=> Succinate. Quinone + Succinate <=> Hydroquinone + Fumarate (R02164, EC 1.3.5.1). Catalysed by succinate dehydrogenase flavoprotein subunit: sdhA (AArcS_1955), sdhA2 (AArcS_2372); succinate dehydrogenase iron-sulfur subunit: sdhB (AArcS_1954); succinate dehydrogenase cytochrome b subunit: sdhC (AArcS_1952); succinate dehydrogenase membrane anchor subunit: sdhD (AArcS_1953).
7. Succinate => Succinyl-CoA. ATP + Succinate + CoA <=> ADP + Orthophosphate + Succinyl-CoA (R00405, EC 6.2.1.5). Catalysed by succinyl-CoA synthetase alpha subunit: sucD (AArcS_0857); succinyl-CoA synthetase beta subunit: sucC (AArcS_0856).
8. Succinyl-CoA => 2-Oxoglutarate. 2 Reduced ferredoxin + Succinyl-CoA + CO2 + 2 H+ <=> 2 Oxidized ferredoxin + 2-Oxoglutarate + CoA (R01197, EC 1.2.7.11, 1.2.7.3). Catalysed by 2-oxoglutarate/2-oxoacid ferredoxin oxidoreductase subunit alpha: porA2; 2-oxoglutarate/2-oxoacid ferredoxin oxidoreductase subunit beta: porB2.
9. 2-Oxoglutarate => Isocitrate. Isocitrate + NADP+ <=> 2-Oxoglutarate + CO2 + NADPH + H+ (R00267, EC 1.1.1.42). Catalysed by isocitrate dehydrogenase: icd (AArcS_2830).
10. Isocitrate => cis-Aconitate. Isocitrate <=> cis-Aconitate + H2O (R01900, EC 4.2.1.3). Catalysed by aconitate hydratase: acnA (AArcS_2645).
11. cis-Aconitate => Citrate. Citrate <=> cis-Aconitate + H2O (R01325, EC 4.2.1.3). Catalysed by aconitate hydratase: acnA.
12. Citrate => (3S)-Citryl-CoA. Reaction R01322. No gene is listed for this step.
13. (3S)-Citryl-CoA => Oxaloacetate + Acetyl-CoA. Reaction R00354. No gene is listed for this step.

## Dicarboxylate-hydroxybutyrate cycle (module M00374, partly present)
1. Acetyl-CoA => Pyruvate. Reaction R01196 (porA, porB, porA2, porB2), as in step 1 of module M00173.
2. Pyruvate => Phosphoenolpyruvate. Reaction R00199 (ppsA), as in step 2 of module M00173.
3. Phosphoenolpyruvate => Oxaloacetate. Reaction R00345 (ppc), as in step 3 of module M00173.
4. Oxaloacetate => (S)-Malate. Reaction R00342 (mdh), as in step 4 of module M00173.
5. (S)-Malate <=> Fumarate. Reaction R01082 (fumC), as in step 5 of module M00173.
6. Fumarate <=> Succinate. Reaction R02164 (sdhA, sdhA2, sdhB, sdhC, sdhD), as in step 6 of module M00173.
7. Succinate => Succinyl-CoA. Reaction R00405 (sucD, sucC), as in step 7 of module M00173.
8. Succinyl-CoA => Succinate semialdehyde. Reaction R09280. No gene is listed for this step.
9. Succinate semialdehyde => 4-Hydroxybutanoic acid. Reaction R09281. No gene is listed for this step.
10. 4-Hydroxybutanoic acid => 4-Hydroxybutyryl-CoA. Reaction R09279. No gene is listed for this step.
11. 4-Hydroxybutyryl-CoA => Crotonoyl-CoA. Reaction R10782. No gene is listed for this step.
12. Crotonoyl-CoA => (S)-3-Hydroxybutanoyl-CoA. (S)-3-Hydroxybutanoyl-CoA <=> Crotonoyl-CoA + H2O (R03026, EC 4.2.1.17). Catalysed by enoyl-CoA hydratase / 3-hydroxyacyl-CoA dehydrogenase: fadB2 (AArcS_1940).
13. (S)-3-Hydroxybutanoyl-CoA => Acetoacetyl-CoA. (S)-3-Hydroxybutanoyl-CoA + NAD+ <=> Acetoacetyl-CoA + NADH + H+ (R01975, EC 1.1.1.35). Catalysed by enoyl-CoA hydratase / 3-hydroxyacyl-CoA dehydrogenase: fadB2.
14. Acetoacetyl-CoA => Acetyl-CoA. 2 Acetyl-CoA <=> CoA + Acetoacetyl-CoA (R00238, EC 2.3.1.16, 2.3.1.9). Catalysed by acetyl-CoA C-acetyltransferase: paaJ (AArcS_0621), paaJ3 (AArcS_1554).

## Further reactions
(S)-Methylmalonyl-CoA => (R)-Methylmalonyl-CoA. (R)-Methylmalonyl-CoA <=> (S)-Methylmalonyl-CoA (R02765, EC 5.1.99.1). Catalysed by methylmalonyl-CoA/ethylmalonyl-CoA epimerase: gloA3 (AArcS_0977).
(R)-Methylmalonyl-CoA <=> Succinyl-CoA (R00833, EC 5.4.99.2). Catalysed by methylmalonyl-CoA mutase, N-terminal domain: sbm2 (AArcS_0922), sbm3 (AArcS_1052); methylmalonyl-CoA mutase, C-terminal domain: sbm (AArcS_0912).
10-Formyltetrahydrofolate => 5,10-Methenyltetrahydrofolate. 5,10-Methenyltetrahydrofolate + H2O <=> 10-Formyltetrahydrofolate + H+ (R01655, EC 3.5.4.9). Catalysed by methylenetetrahydrofolate dehydrogenase (NADP+) / methenyltetrahydrofolate cyclohydrolase: folD (AArcS_0945).
5,10-Methenyltetrahydrofolate => 5,10-Methylenetetrahydrofolate. 5,10-Methylenetetrahydrofolate + NADP+ <=> 5,10-Methenyltetrahydrofolate + NADPH (R01220, EC 1.5.1.5). Catalysed by methylenetetrahydrofolate dehydrogenase (NADP+) / methenyltetrahydrofolate cyclohydrolase: folD.
Acetate => Acetyl-CoA. ATP + Acetate + CoA <=> AMP + Diphosphate + Acetyl-CoA (R00235, EC 6.2.1.1). Catalysed by acetyl-CoA synthetase: acs (AArcS_0921), acs2 (AArcS_1047).
